7-cyano-7-deazaguanine biosynthesis in Bacteroides ovatus

Class: Purine metabolism. Proteins placed by automatic annotation (unreviewed entries).

Member: 6-carboxytetrahydropterin synthase (EC 4.1.2.50). Genes: F3D66_22025 (A0A1Y4Q043)
  7,8-dihydroneopterin 3'-triphosphate + H2O = 6-carboxy-5,6,7,8-tetrahydropterin + triphosphate + acetaldehyde + 2 H(+) [RHEA:27966]
Member: 7-carboxy-7-deazaguanine synthase (EC 4.3.99.3). Genes: queE (F3D66_22020, A0A413EP81)
  6-carboxy-5,6,7,8-tetrahydropterin + H(+) = 7-carboxy-7-carbaguanine + NH4(+) [RHEA:27974]
Member: 7-cyano-7-deazaguanine synthase (EC 6.3.4.20). Genes: queC (DW206_03905, A0A139LGN7)
  7-carboxy-7-carbaguanine + NH4(+) + 2 ATP = 7-cyano-7-carbaguanine + 2 AMP + 2 diphosphate + 2 H(+) [RHEA:27982]
